Two-component system - Flavobacterium sp. GSB-24
KEGG pathway flf02020
Organism: Flavobacterium sp. GSB-24 (Prokaryotes > Bacteria > Bacteroidota > Flavobacterium)
Genes are placed on KEGG's reference pathway by orthology. The organism may not use every step.
Only part of this genome's gene assignments is listed here.
Class: Environmental Information Processing > Signal transduction

Two-component signal transduction systems enable bacteria to sense, respond, and adapt to changes in their environment or in their intracellular state. Each two-component system consists of a sensor protein-histidine kinase (HK) and a response regulator (RR). In the prototypical two-component pathway, the sensor HK phosphorylates its own conserved His residue in response to a signal(s) in the environment. Subsequently, the phosphoryl group of HK is transferred onto a specific Asp residue on the RR. The activated RR can then effect changes in cellular physiology, often by regulating gene expression. Two-component pathways thus often enable cells to sense and respond to stimuli by inducing changes in transcription.

[Interactions and regulation (reference wiring, genes placed by orthology)]
- Orthophosphate is linked to FLGSB24_42930 [phoR] (relation type not given).
- FLGSB24_42930 [phoR] activates phoP by phosphorylation.

[Genes]
- ccoP (FLGSB24_23510): cytochrome c oxidase cbb3-type subunit III [K00406]
- ccoQ (FLGSB24_23500): cytochrome c oxidase cbb3-type subunit IV [K00407]
- cydB (FLGSB24_42070): cytochrome bd ubiquinol oxidase subunit II [K00426; EC 7.1.1.7]
- kdpA (FLGSB24_18040): potassium-transporting ATPase potassium-binding subunit [K01546]
- kdpB (FLGSB24_18030): potassium-transporting ATPase ATP-binding subunit [K01547; EC 7.2.2.6]
- kdpC (FLGSB24_18020): potassium-transporting ATPase KdpC subunit [K01548]
- glnII (FLGSB24_21760): glutamine synthetase [K01915; EC 6.3.1.2]
- glnA (FLGSB24_21770): glutamine synthetase [K01915; EC 6.3.1.2]
- ctaA (FLGSB24_42330): heme a synthase [K02259; EC 1.17.99.9]
- dnaA (FLGSB24_00010): chromosomal replication initiator protein [K02313]
- rpoN (FLGSB24_05390): RNA polymerase sigma-54 factor [K03092]
- cheB2 (FLGSB24_27360): two-component system, chemotaxis family, protein-glutamate methylesterase/glutaminase [K03412; EC 3.1.1.61, 3.5.1.44]
- FLGSB24_42930: two-component sensor histidine kinase [K07636; EC 2.7.13.3]
- phoP (FLGSB24_05020): two-component system, OmpR family, alkaline phosphatase synthesis response regulator PhoP [K07658]
- ddpX (FLGSB24_39280): zinc D-Ala-D-Ala dipeptidase [K08641; EC 3.4.13.22]
- FLGSB24_08320: cytochrome c552 [K08738]
